Phenylalanine, tyrosine and tryptophan biosynthesis - Ignatzschineria rhizosphaerae
KEGG pathway ign00400
Organism: Ignatzschineria rhizosphaerae (Prokaryotes > Bacteria > other Gammaproteobacteria > Ignatzschineria)
The steps and any description are KEGG's general ones. This genome's genes are matched to them by orthology.
Only part of this genome's gene assignments is listed here.
Class: Metabolism > Amino acid metabolism

## Shikimate pathway, phosphoenolpyruvate + erythrose-4P => chorismate (module M00022, complete in this genome)
Step 1: Phosphoenolpyruvate + D-Erythrose 4-phosphate => 2-Dehydro-3-deoxy-D-arabino-heptonate 7-phosphate. Phosphoenolpyruvate + D-Erythrose 4-phosphate + H2O <=> 2-Dehydro-3-deoxy-D-arabino-heptonate 7-phosphate + Orthophosphate (R01826, EC 2.5.1.54). Catalysed by 3-deoxy-7-phosphoheptulonate synthase: MMG00_02790.
Step 2: 2-Dehydro-3-deoxy-D-arabino-heptonate 7-phosphate => 3-Dehydroquinate. 2-Dehydro-3-deoxy-D-arabino-heptonate 7-phosphate <=> 3-Dehydroquinate + Orthophosphate (R03083, EC 4.2.3.4). Catalysed by 3-dehydroquinate synthase: aroB (MMG00_02320).
Step 3: 3-Dehydroquinate <=> 3-Dehydroshikimate. 3-Dehydroquinate <=> 3-Dehydroshikimate + H2O (R03084, EC 4.2.1.10). Catalysed by 3-dehydroquinate dehydratase II: aroQ (MMG00_01270).
Step 4: 3-Dehydroshikimate <=> Shikimate. Shikimate + NADP+ <=> 3-Dehydroshikimate + NADPH + H+ (R02413, EC 1.1.1.25). Catalysed by shikimate dehydrogenase: aroE (MMG00_07655).
Step 5: Shikimate => Shikimate 3-phosphate. ATP + Shikimate <=> ADP + Shikimate 3-phosphate (R02412, EC 2.7.1.71). Catalysed by shikimate kinase: MMG00_02315.
Step 6: Shikimate 3-phosphate <=> 5-O-(1-Carboxyvinyl)-3-phosphoshikimate. Phosphoenolpyruvate + Shikimate 3-phosphate <=> Orthophosphate + 5-O-(1-Carboxyvinyl)-3-phosphoshikimate (R03460, EC 2.5.1.19). Catalysed by 3-phosphoshikimate 1-carboxyvinyltransferase: aroA (MMG00_11415).
Step 7: 5-O-(1-Carboxyvinyl)-3-phosphoshikimate => Chorismate. 5-O-(1-Carboxyvinyl)-3-phosphoshikimate <=> Chorismate + Orthophosphate (R01714, EC 4.2.3.5). Catalysed by chorismate synthase: aroC (MMG00_06190).

## Phenylalanine biosynthesis, chorismate => phenylpyruvate => phenylalanine (module M00024, complete in this genome)
Step 1: Chorismate <=> Prephenate (R01715, EC 5.4.99.5). Catalysed by chorismate mutase / prephenate dehydratase: pheA (MMG00_10305).
Step 2: Prephenate => Phenylpyruvate. Prephenate <=> Phenylpyruvate + H2O + CO2 (R01373, EC 4.2.1.51). Catalysed by chorismate mutase / prephenate dehydratase: pheA.
Step 3: Phenylpyruvate <=> L-Phenylalanine. L-Phenylalanine + 2-Oxoglutarate <=> Phenylpyruvate + L-Glutamate (R00694, EC 2.6.1.57, 2.6.1.9). Catalysed by histidinol-phosphate aminotransferase: hisC (MMG00_05515); aromatic-amino-acid transaminase: MMG00_13115.

## Tryptophan biosynthesis, chorismate => tryptophan (module M00023, partly present)
Step 1: Chorismate => Anthranilate. Chorismate + Ammonia <=> Anthranilate + Pyruvate + H2O (R00985, EC 4.1.3.27). Catalysed by anthranilate synthase component I: MMG00_11505. Alternatively: Chorismate + L-Glutamine <=> Anthranilate + Pyruvate + L-Glutamate (R00986, EC 4.1.3.27). Catalysed by anthranilate synthase component I: MMG00_11505.
Step 2: Anthranilate <=> N-(5-Phospho-D-ribosyl)anthranilate. N-(5-Phospho-D-ribosyl)anthranilate + Diphosphate <=> Anthranilate + 5-Phospho-alpha-D-ribose 1-diphosphate (R01073, EC 2.4.2.18). Catalysed by anthranilate phosphoribosyltransferase: trpD (MMG00_03275).
Step 3: N-(5-Phospho-D-ribosyl)anthranilate <=> 1-(2-Carboxyphenylamino)-1-deoxy-D-ribulose 5-phosphate (R03509, EC 5.3.1.24). Catalysed by indole-3-glycerol phosphate synthase / phosphoribosylanthranilate isomerase: trpCF (MMG00_03280).
Step 4: 1-(2-Carboxyphenylamino)-1-deoxy-D-ribulose 5-phosphate <=> Indoleglycerol phosphate. 1-(2-Carboxyphenylamino)-1-deoxy-D-ribulose 5-phosphate <=> Indoleglycerol phosphate + CO2 + H2O (R03508, EC 4.1.1.48). Catalysed by indole-3-glycerol phosphate synthase / phosphoribosylanthranilate isomerase: trpCF.
Step 5: Indoleglycerol phosphate <=> L-Tryptophan. L-Serine + Indoleglycerol phosphate <=> L-Tryptophan + D-Glyceraldehyde 3-phosphate + H2O (R02722, EC 4.2.1.20). Catalysed by tryptophan synthase alpha chain: trpA (MMG00_03290); tryptophan synthase beta chain: trpB (MMG00_03285).

## Further reactions
* 3-(4-Hydroxyphenyl)pyruvate <=> L-Tyrosine. L-Tyrosine + 2-Oxoglutarate <=> 3-(4-Hydroxyphenyl)pyruvate + L-Glutamate (R00734, EC 2.6.1.57, 2.6.1.9). Catalysed by histidinol-phosphate aminotransferase: hisC; aromatic-amino-acid transaminase: MMG00_13115.
* Prephenate => L-Arogenate. Oxaloacetate + L-Arogenate <=> L-Aspartate + Prephenate (R01731, EC 2.6.1.57). Catalysed by aromatic-amino-acid transaminase: MMG00_13115.
* L-Arogenate => L-Phenylalanine. L-Arogenate <=> L-Phenylalanine + H2O + CO2 (R00691, EC 4.2.1.51). Catalysed by chorismate mutase / prephenate dehydratase: pheA.
* Indoleglycerol phosphate <=> Indole. Indoleglycerol phosphate <=> Indole + D-Glyceraldehyde 3-phosphate (R02340, EC 4.2.1.20). Catalysed by tryptophan synthase alpha chain: trpA; tryptophan synthase beta chain: trpB.
* Indole => L-Tryptophan. L-Serine + Indole <=> L-Tryptophan + H2O (R00674, EC 4.2.1.20). Catalysed by tryptophan synthase alpha chain: trpA; tryptophan synthase beta chain: trpB.

## Modules complete in this genome
* Shikimate pathway, phosphoenolpyruvate + erythrose-4P => chorismate (M00022)
* Phenylalanine biosynthesis, chorismate => phenylpyruvate => phenylalanine (M00024)
* Tyrosine biosynthesis, chorismate => HPP => tyrosine (M00025)
